# Endocrine and other factor-regulated calcium reabsorption - Monodelphis domestica (gray short-tailed opossum)
KEGG pathway mdo04961
Organism: Monodelphis domestica (gray short-tailed opossum) (Eukaryotes > Animals > Mammals > Didelphimorphia)
Genes are placed on KEGG's reference pathway by orthology. The organism may not use every step.
Class: Organismal Systems > Excretory system

Calcium (Ca2+) is essential for numerous physiological functions including intracellular signalling processes, neuronal excitability, muscle contraction and bone formation. Therefore, its homeostasis is finely maintained through the coordination of intestinal absorption, renal reabsorption, and bone resorption. In kidney, the late part of the distal convoluted tubule (DCT) and the connecting tubule (CNT) are the site of active Ca2+ transport and precisely regulate Ca2+ reabsorption. Following Ca2+ entry through TRPV5, Ca2+ bound to calbindin-D28K diffuses to the basolateral side, where it is extruded into the blood compartment through NCX1 and to a lesser extent PMCA1b. In the urinary compartment, both klotho and tissue kallikrein (TK) increase the apical abundance of TRPV5. In the blood compartment, PTH, 1,25(OH)2D3 and estrogen increase the transcription and protein expression of the luminal Ca2+ channels, calbindins, and the extrusion systems.

## Interactions and regulation (reference wiring, genes placed by orthology)
- Key: -> activation, -| inhibition, => induced expression, =| repressed expression, --- binding, -+- dissociation, ..> indirect effect, -/- lost interaction, ... state change.
- PTH -> PTH1R
- PTH1R -> GNAS/100029582 [GNAS]
- GNAS/100029582 [GNAS] -> ADCY9
- ADCY9 -> 3',5'-Cyclic AMP
- 3',5'-Cyclic AMP -> PRKACB/PRKACA/100032298 [PKA]
- PRKACB/PRKACA/100032298 [PKA] -> TRPV5 (phosphorylation)
- Calcitriol --- VDR
- VDR => TRPV5; CALB1; SLC8A1/SLC8A3/SLC8A2
- Estradiol-17beta --- ESR1
- ESR1 => TRPV5; CALB1; ATP2B1 group (ATP2B1, ATP2B3, ATP2B4, ATP2B2, 100033060 [ATP2B]); SLC8A1/SLC8A3/SLC8A2
- RAB11A --- TRPV5
- TRPV5 --- RAB11A
- KL -> ATP1A4 group (ATP1A4, ATP1A2, ATP1B2, ATP1B1, ATP1B4, ATP1B3, FXYD2)
- ATP1A4 group -> SLC8A1/SLC8A3/SLC8A2 (indirect effect)
- KL -> TRPV5
- BDKRB2 -> GNAQ
- GNAQ -> PLCB3 group (PLCB3, PLCB1, PLCB2, PLCB4)
- PLCB3 group -> Diacylglycerol
- Diacylglycerol -> PRKCA/PRKCB
- PRKCA/PRKCB -> TRPV5 (phosphorylation)
- Calcium cation --- CALB1
- Calcium cation -+- CALB1

## Genes
- DNM2 (100011387): dynamin 2 [K01528, K23484; EC 3.6.5.5, 3.6.5.5]
- DNM1 (100012623): dynamin 1 [K01528; EC 3.6.5.5]
- DNM1L (100012742): dynamin 1 like [K01528; EC 3.6.5.5]
- DNM3 (100015400): dynamin 3 [K01528; EC 3.6.5.5]
- FXYD2 (107652422): FXYD domain containing ion transport regulator 2 [K01538]
- ATP1A4 (100029754): sodium/potassium-transporting ATPase subunit alpha-4 [K01539; EC 7.2.2.13]
- ATP1A2 (100029759): sodium/potassium-transporting ATPase subunit alpha-2 [K01539; EC 7.2.2.13]
- ATP1B2 (100015422): ATPase Na+/K+ transporting subunit beta 2 [K01540]
- ATP1B1 (100019139): ATPase Na+/K+ transporting subunit beta 1 [K01540]
- ATP1B4 (100020118): ATPase Na+/K+ transporting family member beta 4 [K01540]
- ATP1B3 (100618619): ATPase Na+/K+ transporting subunit beta 3 [K01540]
- PRKCA (100024674): protein kinase [K02677; EC 2.7.11.13]
- BDKRB2 (100023990): bradykinin receptor B2 [K03916]
- PRKACB (100011211): protein kinase cAMP-activated catalytic subunit beta [K04345; EC 2.7.11.11]
- PRKACA (100026861): protein kinase cAMP-activated catalytic subunit alpha [K04345; EC 2.7.11.11]
- 100032298: cAMP-dependent protein kinase catalytic subunit alpha [K04345; EC 2.7.11.11]
- PTH1R (100018949): parathyroid hormone 1 receptor [K04585]
- GNAS (100021523): GNAS complex locus [K04632]
- 100029582: guanine nucleotide-binding protein G(s) subunit alpha [K04632]
- GNAQ (100011605): G protein subunit alpha q [K04634]
- CLTA (100013047): clathrin light chain A [K04644]
- CLTB (100027439): clathrin light chain B [K04645]
- CLTC (100010713): clathrin heavy chain [K04646]
- CLTCL1 (100029287): clathrin heavy chain like 1 [K04646]
- TRPV5 (100011049): transient receptor potential cation channel subfamily V member 5 [K04974]
- PTH (100030272): parathyroid hormone [K05261]
- SLC8A1 (100010180): solute carrier family 8 member A1 [K05849]
- SLC8A3 (100020311): solute carrier family 8 member A3 [K05849]
- SLC8A2 (100020329): solute carrier family 8 member A2 [K05849]
- ATP2B1 (100011221): ATPase plasma membrane Ca2+ transporting 1 [K05850; EC 7.2.2.10]
- ATP2B3 (100014855): ATPase plasma membrane Ca2+ transporting 3 [K05850; EC 7.2.2.10]
- ATP2B4 (100016381): ATPase plasma membrane Ca2+ transporting 4 [K05850; EC 7.2.2.10]
- ATP2B2 (100024542): ATPase plasma membrane Ca2+ transporting 2 [K05850; EC 7.2.2.10]
- 100033060: plasma membrane calcium-transporting ATPase 1-like [K05850; EC 7.2.2.10]
- PLCB3 (100031263): phospholipase [K05858; EC 3.1.4.11]
- PLCB1 (100031660): phospholipase [K05858; EC 3.1.4.11]
- PLCB2 (100031869): phospholipase [K05858; EC 3.1.4.11]
- PLCB4 (100033281): phospholipase [K05858; EC 3.1.4.11]
- RAB11A (100018220): RAB11A, member RAS oncogene family [K07904]
- ADCY9 (100013831): adenylate cyclase 9 [K08049; EC 4.6.1.1]
- VDR (100027837): vitamin D (1,25- dihydroxyvitamin D3) receptor [K08539]
- ESR1 (100027187): estrogen receptor 1 [K08550]
- AP2A1 (100030198): adaptor related protein complex 2 alpha 1 subunit [K11824]
- AP2B1 (100017800): adaptor related protein complex 2 beta 1 subunit [K11825]
- AP2M1 (100011981): adaptor related protein complex 2 mu 1 subunit [K11826]
- AP2S1 (100021079): adaptor related protein complex 2 sigma 1 subunit [K11827]
- KL (100617982): klotho [K14756; EC 3.2.1.31]
- CALB1 (100021929): calbindin [K14757]
- PRKCB (100013346): protein kinase [K19662; EC 2.7.11.13]
